EMBL GEMs Cellulomonas gilvus ATCC 13127: Threonine and Lysine Metabolism
Organism: Cellulomonas gilvus ATCC 13127
13 reactions and 15 genes.
The model file names no subsystems; reactions are grouped by the subsystem or pathway that their identifiers have in BiGG, VMH, KEGG or MetaCyc, so a group may be only a fragment of its pathway.

1. Aspartate kinase, EC 2.7.2.4
   L-Aspartate + ATP ⇌ 4-Phospho-L-aspartate + ADP  (cytosol)
   Genes: WP_013884858.1

2. Aspartate-semialdehyde dehydrogenase, EC 1.2.1.11
   L-Aspartate 4-semialdehyde + NADP+ + Phosphate ⇌ 4-Phospho-L-aspartate + H+ + NADPH  (cytosol)
   Genes: WP_013884857.1

3. L-allo-threonine dehydrogenase, EC 1.1.1.381
   L-Allo-threonine + NADP+ ⇌ L-2-Amino-3-oxobutanoate + H+ + NADPH  (cytosol)
   Genes: WP_013884156.1

4. Homoserine dehydrogenase (NADPH), EC 1.1.1.3
   L-Homoserine + NADP+ ⇌ L-Aspartate 4-semialdehyde + H+ + NADPH  (cytosol)
   Genes: WP_013884497.1

5. Dihydrodipicolinate synthase
   L-Aspartate 4-semialdehyde + Pyruvate → 2,3-Dihydrodipicolinate + H+ + 2 H2O  (cytosol)
   Genes: WP_013884078.1

6. Dihydrodipicolinate reductase (NADPH), EC 1.3.1.26
   2,3-Dihydrodipicolinate + H+ + NADPH → NADP+ + 2,3,4,5-Tetrahydrodipicolinate  (cytosol)
   Genes: WP_013884086.1

7. Tetrahydrodipicolinate succinylase, EC 2.3.1.117
   H2O + Succinyl-CoA + 2,3,4,5-Tetrahydrodipicolinate → CoA + N-Succinyl-2-L-amino-6-oxoheptanedioate  (cytosol)
   Genes: WP_013882764.1

8. Succinyldiaminopimelate transaminase, EC 2.6.1.17
   2-Oxoglutarate + N-Succinyl-LL-2,6-diaminoheptanedioate ⇌ L-Glutamate + N-Succinyl-2-L-amino-6-oxoheptanedioate  (cytosol)
   Genes: WP_013882760.1 or WP_013884507.1

9. Homoserine kinase, EC 2.7.1.39
   ATP + L-Homoserine → ADP + H+ + O-Phospho-L-homoserine  (cytosol)
   Genes: WP_013884495.1

10. Threonine synthase, EC 4.2.3.1
   H2O + O-Phospho-L-homoserine → Phosphate + L-Threonine  (cytosol)
   Genes: WP_013884496.1

11. Succinyl-diaminopimelate desuccinylase, EC 3.5.1.18
   H2O + N-Succinyl-LL-2,6-diaminoheptanedioate → LL-2,6-Diaminoheptanedioate + Succinate  (cytosol)
   Genes: WP_013883879.1 or WP_013884558.1

12. Diaminopimelate epimerase, EC 5.1.1.7
   LL-2,6-Diaminoheptanedioate ⇌ Meso-2,6-Diaminoheptanedioate  (cytosol)
   Genes: WP_013884048.1

13. Diaminopimelate decarboxylase, EC 4.1.1.20
   Meso-2,6-Diaminoheptanedioate + H+ → CO2 + L-Lysine  (cytosol)
   Genes: WP_013884498.1